Organism: Setaria italica
Source: MapMan bin assignment (PLAZA 5.0)

Genes assigned to this bin (1):
- Seita.4G210400

MapMan bin: Protein modification > targeting peptide maturation > plastid > stromal processing peptidase (SPP)
Identifier: 18.11.3.5
Parent bin: Protein modification > targeting peptide maturation > plastid
